One subsystem of Xam_BiGG_minimal_media (davidoctaviobotero/Xpm_metabolic_model), a genome-scale metabolic model of Xanthomonas phaseoli pv. manihotis str. CIO151: 3 reactions and 4 genes.
The model file names no subsystems; reactions are grouped by the subsystem or pathway that their identifiers have in BiGG, VMH, KEGG or MetaCyc, so a group may be only a fragment of its pathway.

reaction | equation | compartment | EC | gene rule | PMID
Adenylate kinase (Inorganic triphosphate) | Diphosphate + ADP C10H12N5O10P2 ⇌ Inorganic triphosphate + AMP C10H12N5O7P | cytosol | 2.7.4.3 | 1185660.4.peg.3265 | -
CTP synthase  NH3 | UTP C9H11N2O15P3 + ATP C10H12N5O13P3 + Ammonium ⇌ 2 H+ + ADP C10H12N5O10P2 + CTP C9H12N3O14P3 + Phosphate | cytosol | 6.3.4.2 | 1185660.4.peg.1757 or 1185660.4.peg.2007 | -
5-Methylcytosine aminohydrolase | H+ + H2O + 5-Methylcytosine → Ammonium + Thymine C5H6N2O2 | cytosol | 3.5.4.1 | 1185660.4.peg.664 | -

Genes: 1185660.4.peg.3265, 1185660.4.peg.1757, 1185660.4.peg.2007, 1185660.4.peg.664

Subsystem: Nucleotide Metabolism